Metabolic network rhea_PHYIT of Phytophthora infestans (strain T30-4) (Potato late blight agent): one group of reactions.

- alpha-tubulin N-acetyltransferase: L-lysyl-[alpha-tubulin] + acetyl-CoA <=> N(6)-acetyl-L-lysyl-[alpha-tubulin] + CoA [generic compartment 1]. Genes: PITG_13069
- glutamate N-acetyltransferase: N-acetyl-L-glutamate + L-ornithine <=> L-glutamate + N(2)-acetyl-L-ornithine [generic compartment 1]. Genes: PITG_04698
- amino-acid N-acetyltransferase: acetyl-CoA + L-glutamate <=> CoA + N-acetyl-L-glutamate + H(+) [generic compartment 1]. Genes: PITG_04698

Group: Transferases: acyltransferases (EC 2.3)
